connexin signaling pathway
Rattus rattus, Rat Genome Database Pathway Ontology annotations

Identifier: PW:0000334
Parent terms: is a cell-cell signaling pathway
Evidence codes: ISO sequence orthology

Genes annotated directly (3):
- Gja1 (gap junction protein alpha 1): ISO PMID:15381756
- Gja4 (gap junction protein alpha 4): ISO PMID:15381756
- Gja5 (gap junction protein alpha 5): ISO PMID:15381756
